Organism: Rattus norvegicus (translated from human by orthology)
Evidence: text mining, prediction, high-throughput screens or automatic expansion of pathway diagrams; not curated as such by hand

Text-mined or predicted regulation:
1. Transcription factors without a cited paper, each regulates transcription of [this gene product]: A0A8I5ZMQ8, Ets1, Tfap2c [PAZAR, DoRothEA confidence D]

Target: Psmc1
Identifier: P62193
Protein name: 26S proteasome regulatory subunit 4